Protoporphyrin-IX biosynthesis in Rothia aeria

Class: Porphyrin-containing compound metabolism. Proteins placed by automatic annotation (unreviewed entries).

Sub-pathway: 5-aminolevulinate from L-glutamyl-tRNA(Glu)
Step 2 of 2: glutamate-1-semialdehyde 2,1-aminomutase (EC 5.4.3.8). Genes: hemL (RA11412_2349, A0A2Z5R1S1)
  (S)-4-amino-5-oxopentanoate = 5-aminolevulinate [RHEA:14265]

Sub-pathway: coproporphyrinogen-III from 5-aminolevulinate
Step 1 of 4: porphobilinogen synthase (EC 4.2.1.24). Genes: RA11412_2351 (A0A2Z5R264)
  2 5-aminolevulinate = porphobilinogen + 2 H2O + H(+) [RHEA:24064]
Step 3 of 4: uroporphyrinogen-III synthase (EC 4.2.1.75). Genes: RA11412_2353 (A0A2Z5R227)
  hydroxymethylbilane = uroporphyrinogen III + H2O [RHEA:18965]
Step 4 of 4: uroporphyrinogen decarboxylase (EC 4.1.1.37). Genes: hemE (RA11412_2358, A0A2Z5R1P3)
  uroporphyrinogen III + 4 H(+) = coproporphyrinogen III + 4 CO2 [RHEA:19865]
